Organism: Sylvietta virens. Proteins placed by automatic annotation (unreviewed entries).

Other members. Genes: Cyp7a1 (SYLVIR_R09112, A0A7L0KR95)

Pathway: bile acid biosynthesis (lipid metabolism) in Sylvietta virens.
